Pathway: O-Antigen nucleotide sugar biosynthesis - Corynebacterium casei
KEGG pathway ccg00541
Organism: Corynebacterium casei (Prokaryotes > Bacteria > Actinomycetota > Corynebacterium)
Genes are placed on KEGG's reference pathway by orthology. The organism may not use every step.
Class: Metabolism > Glycan biosynthesis and metabolism

The O-antigen is a repetitive glycan polymer with a repeat unit of two to six sugar residues, and comprises the outermost and immunogenic domain of the lipopolysaccharide (map00540). Most of the sugar residues are derived from nucleotide sugars and the genes for their biosynthesis seem to be well conserved among Gram-negative bacterial species. They include UDP-sugars synthesized from Glc-1P via UDP-Glc or from GlcNAc-1P via UDP-GlcNAc, GDP-sugars synthesized from Fru-6P via GDP-Man, and dTDP-sugars and CDP-sugars synthesized from Glc-1P via dTDP-Glc and CDP-Glc, respectively. CMP-sugars are also synthesized from UDP-GlcNAc. The O-antigen nucleotide sugar biosynthesis genes often form gene clusters with glycosyltransferase genes and other processing genes such as for translocation and polymerization.

## dTDP-L-Rha biosynthesis, Glc-1P => dTDP-L-Rha (module M00793, complete in this genome)
(1) D-Glucose 1-phosphate => dTDP-glucose. dTTP + D-Glucose 1-phosphate <=> Diphosphate + dTDP-glucose (R02328, EC 2.7.7.24). Catalysed by glucose-1-phosphate thymidylyltransferase: CCASEI_02050.
(2) dTDP-glucose => dTDP-4-oxo-6-deoxy-D-glucose. dTDP-glucose <=> dTDP-4-oxo-6-deoxy-D-glucose + H2O (R06513, EC 4.2.1.46). Catalysed by dTDP-glucose 4,6-dehydratase: CCASEI_02060.
(3) dTDP-4-oxo-6-deoxy-D-glucose <=> dTDP-4-dehydro-beta-L-rhamnose (R06514, EC 5.1.3.13). Catalysed by dTDP-4-dehydrorhamnose 3,5-epimerase/reductase: CCASEI_02055.
(4) dTDP-4-dehydro-beta-L-rhamnose => dTDP-L-rhamnose. dTDP-L-rhamnose + NADP+ <=> dTDP-4-dehydro-beta-L-rhamnose + NADPH + H+ (R02777, EC 1.1.1.133). Catalysed by dTDP-4-dehydrorhamnose 3,5-epimerase/reductase: CCASEI_02055.

## UDP-ManNAcA biosynthesis, UDP-GlcNAc => UDP-ManNAcA (module M01014, complete in this genome)
(1) UDP-N-acetyl-alpha-D-glucosamine <=> UDP-N-acetyl-D-mannosamine (R00420, EC 5.1.3.14). Catalysed by UDP-N-acetylglucosamine 2-epimerase (non-hydrolysing): CCASEI_04730, CCASEI_11665.
(2) UDP-N-acetyl-D-mannosamine => UDP-N-acetyl-D-mannosaminouronate. UDP-N-acetyl-D-mannosamine + 2 NAD+ + H2O <=> UDP-N-acetyl-D-mannosaminouronate + 2 NADH + 2 H+ (R03317, EC 1.1.1.336). Catalysed by UDP-N-acetyl-D-mannosaminuronic acid dehydrogenase: CCASEI_04860.

## Further reactions
- UDP-glucose => UDP-glucuronate. UDP-glucose + H2O + 2 NAD+ <=> UDP-glucuronate + 2 NADH + 2 H+ (R00286, EC 1.1.1.22). Catalysed by UDPglucose 6-dehydrogenase: CCASEI_13015.
- D-Glucose 1-phosphate <=> UDP-glucose. UTP + D-Glucose 1-phosphate <=> Diphosphate + UDP-glucose (R00289, EC 2.7.7.9). Catalysed by UTP--glucose-1-phosphate uridylyltransferase: CCASEI_04785, CCASEI_10015.
- N-Acetyl-alpha-D-glucosamine 1-phosphate => UDP-N-acetyl-alpha-D-glucosamine. UTP + N-Acetyl-alpha-D-glucosamine 1-phosphate <=> Diphosphate + UDP-N-acetyl-alpha-D-glucosamine (R00416, EC 2.7.7.23). Catalysed by bifunctional UDP-N-acetylglucosamine pyrophosphorylase / glucosamine-1-phosphate N-acetyltransferase: glmU (CCASEI_09720).

## Other genes on the map
- CCASEI_06505: UDP-glucose 4-epimerase [K01784; EC 5.1.3.2]
- CCASEI_13215: UDP-galactopyranose mutase [K01854; EC 5.4.99.9]
- CCASEI_10780: mannose-6-phosphate isomerase [K01809; EC 5.3.1.8]
- manB (CCASEI_10815): phosphomannomutase/phosphoglucomutase [K01840; EC 5.4.2.8]

## Compounds on the reference map, across all species
UDP-glucose; UDP-N-acetyl-alpha-D-glucosamine; UDP-alpha-D-galactose; D-Fructose 6-phosphate; GDP-mannose; D-Glucose 1-phosphate; CMP-N-acetylneuraminate; UDP-glucuronate; UDP-N-acetyl-D-galactosamine; N-Acetylneuraminate; D-Mannose 6-phosphate; GDP-L-fucose; CDP-glucose; UDP-D-galacturonate; D-Mannose 1-phosphate; N-Acetyl-D-mannosamine; dTDP-4-dehydro-beta-L-rhamnose; dTDP-glucose; UDP-N-acetyl-D-mannosamine; CDP-4-dehydro-6-deoxy-D-glucose; GDP-4-dehydro-6-deoxy-D-mannose; CDP-abequose; UDP-L-iduronate; GDP-6-deoxy-D-talose; GDP-6-deoxy-D-mannose; dTDP-6-deoxy-beta-L-talose; dTDP-L-rhamnose; CDP-3,6-dideoxy-D-glucose; CDP-3,6-dideoxy-D-mannose; UDP-alpha-D-galactofuranose; dTDP-4-amino-4,6-dideoxy-D-glucose; CDP-4-dehydro-3,6-dideoxy-D-glucose; dTDP-4-amino-4,6-dideoxy-D-galactose; N-Acetyl-alpha-D-glucosamine 1-phosphate; UDP-N-acetyl-2-amino-2-deoxy-D-glucuronate; UDP-2-acetamido-4-dehydro-2,6-dideoxyglucose; UDP-2-acetamido-4-amino-2,4,6-trideoxy-alpha-D-glucose; dTDP-4-acetamido-4,6-dideoxy-D-glucose; UDP-N-acetyl-D-mannosaminouronate; dTDP-D-fucose; dTDP-4-oxo-6-deoxy-D-glucose; dTDP-3-oxo-6-deoxy-D-glucose; dTDP-3-amino-3,6-dideoxy-D-glucose; UDP-N-acetyl-D-galactosaminuronic acid; CDP-4-dehydro-3,6-dideoxy-D-glucose epimer; CDP-ascarylose; UDP-2,3-diacetamido-2,3-dideoxy-alpha-D-glucuronate; UDP-2,3-diacetamido-2,3-dideoxy-alpha-D-mannuronate; UDP-2-acetamido-2,6-dideoxy-beta-L-arabino-hexos-4-ulose; dTDP-3-amino-3,6-dideoxy-alpha-D-galactopyranose; dTDP-3-dehydro-6-deoxy-alpha-D-galactopyranose; UDP-4-amino-4,6-dideoxy-N-acetyl-beta-L-altrosamine; UDP-2,4-bis(acetamido)-2,4,6-trideoxy-beta-L-altropyranose; 2,4-Bis(acetamido)-2,4,6-trideoxy-beta-L-altropyranose; Pseudaminic acid; CMP-pseudaminic acid; dTDP-3-acetamido-3,6-dideoxy-alpha-D-galactopyranose; UDP-2-acetamido-3-amino-2,3-dideoxy-alpha-D-glucuronate; UDP-2-acetamido-2-deoxy-alpha-D-ribo-hex-3-uluronate; dTDP-4-acetamido-4,6-dideoxy-alpha-D-galactose; GDP-4-dehydro-3,6-dideoxy-alpha-D-mannose; GDP-beta-L-colitose; GDP-4-amino-4,6-dideoxy-alpha-D-mannose; GDP-4-acetamido-4,6-dideoxy-alpha-D-mannose; dTDP-alpha-D-fucofuranose; UDP-2-acetamido-2,6-dideoxy-beta-L-talose; UDP-2-acetamido-2,6-dideoxy-beta-L-lyxo-4-hexulose; UDP-N-acetyl-beta-L-fucosamine; UDP-2-acetamido-2-deoxy-alpha-D-galacturonamide; UDP-2,3-dideoxy-2-acetamido-3-acetamidino-alpha-D-mannuronic acid; UDP-2-acetamido-4-(D-alanylamino)-2,4,6-trideoxy-alpha-D-glucopyranose; UDP-2-acetamido-4-(D-alanylamino)-2,4,6-trideoxy-alpha-D-mannopyranose; 2-Acetamido-4-(D-alanylamino)-2,4,6-trideoxy-D-mannopyranose; 5-N-Acetyl-7-N-(D-alanyl)-legionaminic acid; CMP-5-N-acetyl-7-N-(D-alanyl)-legionaminic acid; UDP-2,4-diacetamido-2,4,6-trideoxy-beta-L-idose; UDP-2,4-diacetamido-2,4,6-trideoxy-beta-L-gulose; 2,4-Diacetamido-2,4,6-trideoxy-beta-L-gulose; 5,7-Diacetamido-3,5,7,9-tetradeoxy-L-glycero-D-galacto-non-2-ulosonic acid; CMP-5,7-diacetamido-3,5,7,9-tetradeoxy-L-glycero-D-galacto-non-2-ulosonic acid; dTDP-3-acetamido-3,6-dideoxy-alpha-D-glucose; UDP-2-acetamido-2,6-dideoxy-beta-L-mannose; UDP-2-acetamido-2,6-dideoxy-beta-L-glucose; UDP-2-acetamido-2,6-dideoxy-alpha-D-galactose; UDP-2-acetamido-2,6-dideoxy-alpha-D-glucose; UDP-2,6-dideoxy-2-acetamidino-beta-L-galactose; UDP-4-amino-4,6-dideoxy-N-acetyl-beta-L-idosamine; GDP-N-formyl-alpha-D-perosamine; UDP-2-acetamido-4-amino-2,4,6-trideoxy-D-galactose; UDP-2-acetamido-2-deoxy-L-altruronic acid

## Modules complete in this genome
- dTDP-L-Rha biosynthesis, Glc-1P => dTDP-L-Rha (M00793)
- UDP-ManNAcA biosynthesis, UDP-GlcNAc => UDP-ManNAcA (M01014)

## Related pathways
- Amino sugar and nucleotide sugar metabolism
